Peptidoglycan recycling in Candidatus Ichthyocystis hellenicum

Class: Cell wall biogenesis. Proteins placed by automatic annotation (unreviewed entries).

Member: anhydro-N-acetylmuramic acid kinase (EC 2.7.1.170). Genes: anmK (Ark11_0561, A0A0S4M115)
  1,6-anhydro-N-acetyl-beta-muramate + ATP + H2O = N-acetyl-D-muramate 6-phosphate + ADP + H(+) [RHEA:24952]
